VAMP8: predicted functional interactions
Reactome functional interaction network. Organism: Homo sapiens.

VAMP8 has a predicted functional interaction (classifier score) with SCAMP1 (0.89), STX11 (0.95), STX12 (0.91), STX17 (0.91), STX19 (0.91), STX1A (0.93), STX2 (0.93), STX3 (0.96), STX6 (0.94), STX7 (0.98), STX8 (0.96), VAMP2 (0.94), VAMP3 (0.94), VAMP5 (0.88), VTI1A (0.91), VTI1B (0.97).